Organism: Allium sativum
Source: MapMan bin assignment (PLAZA 5.0)

Factor (1):
Asa8G04783

Subgroup 2 (8):
Asa7G06474, Asa1G01692, Asa7G01236, Asa1G03622, Asa7G04555, Asa1G01685, Asa5G03143, Asa4G03851

Subgroup 3 (2):
Asa2G04214, Asa1G02423

Subgroup 4 (3):
Asa1G00331, Asa2G05401, Asa7G01001

Subgroup 5 (1):
Asa4G04887

MapMan bin: RNA processing > pre-mRNA splicing > U2-type-intron-specific major spliceosome > U1 small nuclear ribonucleoprotein particle (snRNP) > accessory protein activities
Identifier: 16.2.1.1.5
Parent bin: RNA processing > pre-mRNA splicing > U2-type-intron-specific major spliceosome > U1 small nuclear ribonucleoprotein particle (snRNP)
Child terms with annotated genes: RNA processing > pre-mRNA splicing > U2-type-intron-specific major spliceosome > U1 small nuclear ribonucleoprotein particle (snRNP) > accessory protein activities > pre-mRNA splicing factor (RBM25) (1); RNA processing > pre-mRNA splicing > U2-type-intron-specific major spliceosome > U1 small nuclear ribonucleoprotein particle (snRNP) > accessory protein activities > pre-mRNA-processing protein (LUC7) (8); RNA processing > pre-mRNA splicing > U2-type-intron-specific major spliceosome > U1 small nuclear ribonucleoprotein particle (snRNP) > accessory protein activities > pre-mRNA-processing protein (PRP39) (2); RNA processing > pre-mRNA splicing > U2-type-intron-specific major spliceosome > U1 small nuclear ribonucleoprotein particle (snRNP) > accessory protein activities > pre-mRNA-processing protein (PRP40A/B) (3); RNA processing > pre-mRNA splicing > U2-type-intron-specific major spliceosome > U1 small nuclear ribonucleoprotein particle (snRNP) > accessory protein activities > pre-mRNA-processing protein (PRP40C) (1)
